16S rRNA modification in Novosphingopyxis iocasae PB63

Genome GCF_014334095.1 (Alphaproteobacteria); 11 of 16 orthologous groups present.

- RsmA, 16S rRNA A1518 and A1519 N6-dimethyltransferase RsmA/KsgA/DIM1 (COG0030; EC 2.1.1.182): H7X45_RS00155 (WP_246449509.1, 273 aa)
- RsmB, 16S rRNA C967 or C1407 C5-methylase, RsmB/RsmF family (COG0144; EC 2.1.1.176): H7X45_RS02020 (WP_187335907.1, 391 aa), H7X45_RS10000 (WP_187337097.1, 425 aa)
- RsmD, 16S rRNA G966 N2-methylase RsmD (COG0742; EC 2.1.1.171): H7X45_RS02720 (WP_187336029.1, 183 aa)
- RsmE, 16S rRNA U1498 N3-methylase RsmE (COG1385; EC 2.1.1.193): H7X45_RS14045 (WP_187335396.1, 248 aa)
- RsmG, 16S rRNA G527 N7-methylase RsmG (COG0357; EC 2.1.1.170): H7X45_RS11295 (WP_187334964.1, 202 aa)
- RmsH, 16S rRNA C1402 N4-methylase RsmH (COG0275; EC 2.1.1.199): H7X45_RS01500 (WP_187335815.1, 316 aa)
- RsmI, 16S rRNA C1402 (ribose-2'-O) methylase RsmI (COG0313; EC 2.1.1.198): H7X45_RS04535 (WP_187336352.1, 282 aa)
- RimM, 16S rRNA maturation factor RimM (COG0806): H7X45_RS02820 (WP_187336049.1, 162 aa)
- RsuA, 16S rRNA U516 or 23S rRNA U2605 pseudouridylate synthase RsuA (COG1187; EC 5.4.99.19): H7X45_RS02730 (WP_187336031.1, 307 aa), H7X45_RS06975 (WP_187336773.1, 182 aa)
- YbeY, 16S rRNA maturation RNase YbeY (COG0319): H7X45_RS06320 (WP_187336659.1, 165 aa)
- RlmE, 16S rRNA U1369 methylase RlmE/FtsJ (COG0293): H7X45_RS12545 (WP_187335178.1, 213 aa)
Not found in this genome: RsmC (COG2813), IMP4 (COG2136), Nop10 (COG2260), Tsr3 (COG2042), GAR1 (COG3277)
